Heme biosynthesis in Kluyvera intermedia NCTC12125

Genome GCF_900635475.1 (Gammaproteobacteria); 12 of 14 orthologous groups present.

- GlnS, Glutamyl-tRNA synthetase (COG0008; EC 6.1.1.17): EL028_RS01340 (WP_062779909.1, 471 aa), EL028_RS10230 (WP_062775149.1, 552 aa)
- HemA, Glutamyl-tRNA reductase (COG0373; EC 1.2.1.70): EL028_RS04790 (WP_062778735.1, 418 aa)
- HemL, Glutamate-1-semialdehyde aminotransferase (COG0001; EC 5.4.3.8): EL028_RS12845 (WP_062772105.1, 426 aa)
- HemB, Delta-aminolevulinic acid dehydratase (porphobilinogen synthase) (COG0113; EC 4.2.1.24): EL028_RS11945 (WP_062774001.1, 324 aa)
- HemC, Porphobilinogen deaminase (COG0181; EC 2.5.1.61): EL028_RS16130 (WP_062777391.1, 313 aa)
- HemD, Uroporphyrinogen-III synthase (COG1587; EC 4.2.1.75): EL028_RS16135 (WP_062777389.1, 246 aa)
- HemE, Uroporphyrinogen-III decarboxylase (COG0407; EC 4.1.1.37): EL028_RS15750 (WP_062779341.1, 354 aa)
- HemF, Coproporphyrinogen III oxidase, oxygen-dependent (COG0408; EC 1.3.3.3): EL028_RS01180 (WP_062774412.1, 299 aa)
- HemN, Coproporphyrinogen III oxidase, SAM-dependent (COG0635; EC 1.3.98.3): EL028_RS00295 (WP_062779776.1, 446 aa), EL028_RS16805 (WP_062776478.1, 457 aa), EL028_RS21150 (WP_062772898.1, 378 aa)
- FldA, Protoporphyrinogen IX dehydrogenase (menaquionone) (COG0716; EC 1.3.5.3): EL028_RS10210 (WP_062775143.1, 176 aa), EL028_RS12365 (WP_062777252.1, 194 aa), EL028_RS16945 (WP_062776629.1, 149 aa), EL028_RS21435 (WP_062773050.1, 173 aa), EL028_RS22195 (WP_062775507.1, 147 aa)
- HemH, Protoheme ferro-lyase (ferrochelatase) (COG0276; EC 4.99.1.1): EL028_RS11285 (WP_062773796.1, 320 aa)
- CysG2, Siroheme synthase (precorrin-2 oxidase/ferrochelatase domain) (COG1648; EC 1.3.1.76): EL028_RS19200 (WP_062775685.1, 457 aa)
Not found in this genome: HemY (COG1232), HemJ (COG1981)
